3-deoxy-D-manno-octulosonate biosynthesis in Pseudidiomarina donghaiensis

Class: Carbohydrate biosynthesis. Proteins placed by automatic annotation (unreviewed entries).

Sub-pathway: 3-deoxy-D-manno-octulosonate from D-ribulose 5-phosphate
Step 2 of 3: 3-deoxy-8-phosphooctulonate synthase (EC 2.5.1.55). Genes: kdsA (CWE24_03570, A0A432XMU0)
  D-arabinose 5-phosphate + phosphoenolpyruvate + H2O = 3-deoxy-alpha-D-manno-2-octulosonate-8-phosphate + phosphate [RHEA:14053]
